ATP-dependent chromatin remodeling - Dalotia coriaria (greenhouse rove beetle)
KEGG pathway dcor03082
Organism: Dalotia coriaria (greenhouse rove beetle) (Eukaryotes > Animals > Insects > Coleoptera)
Derived from the reference map by orthology, which does not show that the pathway is active here.
Only part of this genome's gene assignments is listed here.
Class: Genetic Information Processing > Chromosome

Genes
* pont (135789818): (RefSeq) ruvB-like helicase 1 [K04499; EC 5.6.2.4]
* 135794841: actin, muscle [K05692]
* 135799359: actin-5C [K05692]
* 135794025: histone deacetylase HDAC1 [K06067; EC 3.5.1.98]
* 135802258: histone deacetylase HDAC1 [K06067; EC 3.5.1.98]
* Nipped-A (135798317): transformation/transcription domain-associated protein [K08874]
* Pho (135803448): transcription factor YY [K09201]
* Caf1-55 (135798642): histone-binding protein RBBP4 [K10752]
* His2Av (135790092): histone H2A.V [K11251]
* 135791610: histone H2A-like [K11251]
* 135802694: histone H2A [K11251]
* 135803039: histone H2A [K11251]
* Tip60 (135792962): (RefSeq) histone acetyltransferase Tip60 [K11304; EC 2.3.1.48]
* 135802449: ruvB-like 2 [K11338; EC 5.6.2.3]
* 135802865: LOW QUALITY PROTEIN: ruvB-like 2 [K11338; EC 5.6.2.3]
* Eaf6 (135796690): chromatin modification-related protein EAF6 [K11344]
* MBD-like (135800815): methyl-CpG-binding domain protein 2 [K11590]
* Snr1 (135803397): SWI/SNF-related matrix-associated actin-dependent regulator of chromatin subfamily B member 1 [K11648]
* mor (135797811): SWI/SNF-related matrix-associated actin-dependent regulator of chromatin subfamily C [K11649]
* Bap60 (135789376): SWI/SNF-related matrix-associated actin-dependent regulator of chromatin subfamily D [K11650]
* Bap55 (135789645): actin-like protein 6B [K11652]
* Iswi (135792994): SWI/SNF-related matrix-associated actin-dependent regulator of chromatin subfamily A member 5 [K11654; EC 5.6.2.-]
* MTA1-like (135798122): metastasis-associated protein MTA [K11660]
* 135800944: INO80 complex subunit C [K11667]
* Bap170 (135792853): AT-rich interactive domain-containing protein 2 [K11765]
* 135793509: zinc finger protein ubi-d4 [K13196]
* BCL7-like (135804016): B-cell CLL/lymphoma 7 protein [K25605]
